# AALP_AA7G082000 targets

Organism: Arabis alpina
Source: PlantRegMap
Method: promoter scan with the factor's binding motif, no further support

Genes with the motif in their promoter (396):
AALP_AA6G302800, AALP_AA5G056100, AALP_AAs70229U000100, AALP_AA7G070100, AALP_AAs60364U000100, AALP_AAs59333U000200, AALP_AA5G100000, AALP_AA2G067000, AALP_AA5G080700, AALP_AAs51035U000100, AALP_AA7G154200, AALP_AA2G163800, AALP_AA2G090900, AALP_AA8G278200, AALP_AAs63144U000200, AALP_AA2G055000, AALP_AA3G291200, AALP_AAs45037U000200, AALP_AA3G343100, AALP_AA6G297400, AALP_AAs73735U000300, AALP_AA7G153800, AALP_AA5G163200, AALP_AA1G104100, AALP_AA7G135400,
AALP_AA1G344600, AALP_AA4G050400, AALP_AA7G015600, AALP_AA7G132600, AALP_AAs59235U000200, AALP_AA3G363500, AALP_AAs50939U000100, AALP_AA2G105100, AALP_AA5G179400, AALP_AA4G122000, AALP_AA7G231100, AALP_AAs73658U000100, AALP_AA8G211900, AALP_AA3G346500, AALP_AAs46508U000100, AALP_AA6G032300, AALP_AAs74635U000400, AALP_AA4G256300, AALP_AA7G184500, AALP_AA7G116800, AALP_AA6G230200, AALP_AA6G285000, AALP_AA1G165000, AALP_AA6G339900, AALP_AA3G031700,
AALP_AAs39064U000100, AALP_AA6G238600, AALP_AA5G107400, AALP_AA4G157600, AALP_AA1G217200, AALP_AA3G290900, AALP_AA1G249000, AALP_AA1G130700, AALP_AA6G031500, AALP_AA6G057600, AALP_AA3G272600, AALP_AA5G257700, AALP_AA6G098800, AALP_AAs60950U000100, AALP_AA3G312900, AALP_AAs60861U000300, AALP_AAs55131U000100, AALP_AA2G241700, AALP_AAs51529U000200, AALP_AA6G296800, AALP_AA1G110100, AALP_AA3G297300, AALP_AAs65438U000200, AALP_AA6G285800, AALP_AA1G129300,
AALP_AA3G279400, AALP_AA5G035700, AALP_AA5G155400, AALP_AA8G144500, AALP_AA3G264200, AALP_AA3G260900, AALP_AA4G142600, AALP_AA7G198700, AALP_AA3G210700, AALP_AAs65984U000200, AALP_AA1G307300, AALP_AA2G205300, AALP_AA2G112900, AALP_AAs39993U000100, AALP_AA7G133600, AALP_AAs54771U000100, AALP_AA8G206600, AALP_AA1G148100, AALP_AA7G023300, AALP_AAs62041U000400, AALP_AA8G245600, AALP_AA3G254000, AALP_AAs70172U000100, AALP_AA3G043300, AALP_AAs44880U000200,
AALP_AAs58904U000700, AALP_AA4G048300, AALP_AA5G042800, AALP_AA2G092400, AALP_AA8G317900, AALP_AA4G002800, AALP_AA8G439400, AALP_AA8G260400, AALP_AA6G173500, AALP_AA7G151200, AALP_AA7G238200, AALP_AA6G294200, AALP_AAs39363U000300, AALP_AA6G203100, AALP_AA7G260100, AALP_AA4G249500, AALP_AA5G143100, AALP_AA8G443600, AALP_AA3G280900, AALP_AA2G181400, AALP_AA3G058000, AALP_AA2G050100, AALP_AA2G100900, AALP_AAs58904U000200, AALP_AAs63292U000100,
AALP_AA6G088500, AALP_AA8G194500, AALP_AA8G277000, AALP_AAs48501U000300, AALP_AA1G277600, AALP_AA1G190600, AALP_AA1G254600, AALP_AA2G050500, AALP_AA3G363100, AALP_AA8G503900, AALP_AA7G092500, AALP_AA8G144200, AALP_AA4G135600, AALP_AA6G047400, AALP_AA3G289300, AALP_AAs46524U000200, AALP_AA4G153500, AALP_AA2G064300, AALP_AA8G301800, AALP_AA3G293500, AALP_AAs67853U000100, AALP_AAs51340U000100, AALP_AA8G343600, AALP_AA7G041000, AALP_AA1G147800,
AALP_AA5G071000, AALP_AA5G093300, AALP_AA2G081600, AALP_AA6G346700, AALP_AA1G066300, AALP_AAs47069U000100, AALP_AA4G093500, AALP_AAs73427U000100, AALP_AA8G051700, AALP_AA5G069100, AALP_AA2G073500, AALP_AAs57561U000200, AALP_AA7G148800, AALP_AAs43988U000100, AALP_AA8G144100, AALP_AA7G091100, AALP_AAs48252U001300, AALP_AA2G096200, AALP_AA2G071900, AALP_AAs65934U000800, AALP_AA6G095300, AALP_AA3G331300, AALP_AA7G148900, AALP_AA3G286900, AALP_AA1G014600,
AALP_AA6G159700, AALP_AAs43552U000100, AALP_AA5G237400, AALP_AA4G170800, AALP_AA4G158200, AALP_AA6G235000, AALP_AA7G055600, AALP_AAs39623U000300, AALP_AA8G478600, AALP_AAs62651U000100, AALP_AA5G059500, AALP_AA8G004200, AALP_AA8G266800, AALP_AA1G014700, AALP_AA7G262000, AALP_AA8G209100, AALP_AA5G282400, AALP_AAs62636U000100, AALP_AA6G214300, AALP_AAs75054U000200, AALP_AA8G094500, AALP_AA6G133100, AALP_AAs62020U000100, AALP_AA3G363000, AALP_AA2G101300,
AALP_AA1G239600, AALP_AA6G247000, AALP_AAs46567U000100, AALP_AAs43732U000100, AALP_AA3G219400, AALP_AAs70527U000200, AALP_AA8G153300, AALP_AA3G190000, AALP_AA1G300100, AALP_AA2G180600, AALP_AA5G259800, AALP_AA1G221400, AALP_AA3G150400, AALP_AA1G264600, AALP_AAs67539U000400, AALP_AA6G158600, AALP_AA3G323500, AALP_AAs75002U000100, AALP_AA6G259700, AALP_AA1G338200, AALP_AA6G186100, AALP_AA1G217000, AALP_AA8G165400, AALP_AA6G335900, AALP_AA4G122100,
AALP_AA6G220000, AALP_AA5G107600, AALP_AAs74635U000300, AALP_AA1G182900, AALP_AA6G330700, AALP_AA5G140800, AALP_AA5G253000, AALP_AAs60954U000100, AALP_AAs59243U000100, AALP_AA3G038300, AALP_AA3G368400, AALP_AAs56774U000200, AALP_AA5G238700, AALP_AA5G273700, AALP_AA5G164200, AALP_AA7G223200, AALP_AAs66625U000100, AALP_AA8G107300, AALP_AA7G169700, AALP_AA1G144700, AALP_AA3G304600, AALP_AA8G048200, AALP_AA3G221800, AALP_AA3G062200, AALP_AAs67542U000100,
AALP_AAs60715U001000, AALP_AAs40498U000900, AALP_AAs58682U000200, AALP_AA6G294600, AALP_AA3G247500, AALP_AA4G258900, AALP_AA2G076500, AALP_AA7G056100, AALP_AA6G029600, AALP_AA3G158200, AALP_AA2G146400, AALP_AA1G342100, AALP_AA5G245900, AALP_AA8G247100, AALP_AAs63571U000400, AALP_AA6G253200, AALP_AAs44589U000200, AALP_AA1G027600, AALP_AA4G112900, AALP_AA8G066200, AALP_AA7G219700, AALP_AA8G049600, AALP_AA7G055700, AALP_AA4G032100, AALP_AA8G208700,
AALP_AA4G164700, AALP_AAs58827U000200, AALP_AA3G293000, AALP_AAs49046U000300, AALP_AA8G163800, AALP_AAs57408U000100, AALP_AA1G347900, AALP_AA7G122800, AALP_AA8G483100, AALP_AA8G429300, AALP_AAs67875U000100, AALP_AA7G009000, AALP_AA6G101600, AALP_AAs65178U000600, AALP_AAs65027U000200, AALP_AA5G099300, AALP_AAs74635U000200, AALP_AA8G195700, AALP_AA6G059700, AALP_AA4G073400, AALP_AAs69744U000100, AALP_AA1G210700, AALP_AAs40007U000400, AALP_AAs49362U000300, AALP_AA2G068200,
AALP_AA7G166200, AALP_AAs49767U000400, AALP_AA4G034600, AALP_AA5G213800, AALP_AA3G314100, AALP_AA1G110500, AALP_AA6G170900, AALP_AA8G269500, AALP_AA2G201400, AALP_AAs50665U000800, AALP_AA8G061800, AALP_AA4G178500, AALP_AA6G076000, AALP_AA6G003800, AALP_AA1G293400, AALP_AAs40209U000100, AALP_AA2G155900, AALP_AA7G181600, AALP_AA6G278400, AALP_AA4G100100, AALP_AAs52786U000300, AALP_AAs49767U000300, AALP_AAs48852U000100, AALP_AA8G413600, AALP_AAs56228U000100,
AALP_AAs58197U000100, AALP_AAs54367U000500, AALP_AA3G160300, AALP_AA1G200400, AALP_AAs48625U000100, AALP_AA8G300000, AALP_AA2G173200, AALP_AA7G087600, AALP_AAs58904U000300, AALP_AAs51680U000100, AALP_AA2G021900, AALP_AA7G117900, AALP_AA8G306300, AALP_AA7G137800, AALP_AA3G329600, AALP_AA6G101700, AALP_AA7G011900, AALP_AA7G243500, AALP_AAs68732U000100, AALP_AAs55414U000100, AALP_AA8G222300, AALP_AA4G058800, AALP_AAs74140U000100, AALP_AA1G011000, AALP_AAs51720U000400,
AALP_AA3G071000, AALP_AAs73115U000100, AALP_AAs40007U000300, AALP_AAs65934U000300, AALP_AA6G196400, AALP_AA7G215800, AALP_AA2G012500, AALP_AA2G090100, AALP_AAs41929U000300, AALP_AA8G310500, AALP_AA5G200100, AALP_AA1G178600, AALP_AA8G278300, AALP_AA2G082100, AALP_AAs50665U000400, AALP_AA8G203400, AALP_AA8G507800, AALP_AA2G094200, AALP_AA1G320500, AALP_AA4G133100, AALP_AA2G014200, AALP_AA7G238300, AALP_AA7G053900, AALP_AA5G245000, AALP_AA4G093400,
AALP_AA1G011100, AALP_AAs39075U000100, AALP_AA6G347300, AALP_AA8G489100, AALP_AA4G115800, AALP_AAs43195U000100, AALP_AAs40564U000100, AALP_AA8G260500, AALP_AA3G274200, AALP_AA7G101800, AALP_AA6G119800, AALP_AA2G071100, AALP_AA8G166000, AALP_AAs48547U000300, AALP_AA6G048800, AALP_AAs48179U000100, AALP_AAs67825U000100, AALP_AA6G092200, AALP_AAs60122U000100, AALP_AAs53995U000100, AALP_AA3G228100
